degradation of pyrimidine deoxyribonucleosides

Organism: Drosophila melanogaster
Source: FlyCyc (gene list; steps from MetaCyc) (computationally predicted pathway/genome database)

Steps:
[pyrimidine deoxyribonucleosides degradation]
1. phosphate + thymidine <=> 2-deoxy-α-D-ribose 1-phosphate + thymine (EC 2.4.2.2, 2.4.2.4; THYM-PHOSPH-RXN)
2. H+ + H2O + 2'-deoxycytidine => 2'-deoxyuridine + ammonium (EC 3.5.4.5; CYTIDEAM-RXN)
3. 2'-deoxyuridine + phosphate => 2-deoxy-α-D-ribose 1-phosphate + uracil (EC 2.4.2.3, 2.4.2.2; URA-PHOSPH-RXN)
   follows step 1
[2-deoxy-α-D-ribose 1-phosphate degradation]
4. 2-deoxy-α-D-ribose 1-phosphate => 2-deoxy-D-ribose 5-phosphate (EC 5.4.2.7; D-PPENTOMUT-RXN)
5. 2-deoxy-D-ribose 5-phosphate => D-glyceraldehyde 3-phosphate + acetaldehyde (EC 4.1.2.4; DEOXYRIBOSE-P-ALD-RXN)
6. acetaldehyde + coenzyme A + NAD+ <=> acetyl-CoA + NADH + H+ (EC 1.2.1.10; ACETALD-DEHYDROG-RXN)

Genes (3): CG8360, CG8353, CG8349

Identifier: PWY0-1298
Pathway class: Pyrimidine Nucleotide Degradation
Sub-pathways: 2-deoxy-α-D-ribose 1-phosphate degradation; pyrimidine deoxyribonucleosides degradation
Linked pathways: thymine -> thymine degradation; uracil -> uracil degradation I (reductive)
Expected taxonomic range: Bacteria
